Glycolysis in Aspergillus wentii DTO 134E9

Class: Carbohydrate degradation. Proteins placed by automatic annotation (unreviewed entries).

Sub-pathway: D-glyceraldehyde 3-phosphate and glycerone phosphate from D-glucose
Step 1 of 4: hexokinase (EC 2.7.1.1). Genes: ASPWEDRAFT_120797 (A0A1L9R6Z6), ASPWEDRAFT_48641 (A0A1L9RTZ6)
  a D-hexose + ATP = a D-hexose 6-phosphate + ADP + H(+) [RHEA:22740]
  D-fructose + ATP = D-fructose 6-phosphate + ADP + H(+) [RHEA:16125]
Step 2 of 4: glucose-6-phosphate isomerase (EC 5.3.1.9). Genes: pgi (ASPWEDRAFT_118781, A0A1L9R8B3)
  alpha-D-glucose 6-phosphate = beta-D-fructose 6-phosphate [RHEA:11816]
Step 3 of 4: 6-phosphofructokinase (EC 2.7.1.11). Genes: ASPWEDRAFT_109997 (A0A1L9RMF6)
  beta-D-fructose 6-phosphate + ATP = beta-D-fructose 1,6-bisphosphate + ADP + H(+) [RHEA:16109]
Step 4 of 4: fructose-bisphosphate aldolase (EC 4.1.2.13). Genes: ASPWEDRAFT_165588 (A0A1L9R4L2), ASPWEDRAFT_118996 (A0A1L9R8W8), ASPWEDRAFT_58281 (A0A1L9RN49), ASPWEDRAFT_38725 (A0A1L9RQ75), ASPWEDRAFT_57771 (A0A1L9RWP3)
  beta-D-fructose 1,6-bisphosphate = D-glyceraldehyde 3-phosphate + dihydroxyacetone phosphate [RHEA:14729]

Sub-pathway: D-glyceraldehyde 3-phosphate from glycerone phosphate
Step 1 of 1: triose-phosphate isomerase (EC 5.3.1.1). Genes: ASPWEDRAFT_31084 (A0A1L9RB55), ASPWEDRAFT_50603 (A0A1L9RR37)
  D-glyceraldehyde 3-phosphate = dihydroxyacetone phosphate [RHEA:18585]

Sub-pathway: pyruvate from D-glyceraldehyde 3-phosphate
Step 1 of 5: glyceraldehyde-3-phosphate dehydrogenase (phosphorylating) (EC 1.2.1.12); glyceraldehyde-3-phosphate dehydrogenase (NAD(P)(+)) (phosphorylating) (EC 1.2.1.59). Genes: ASPWEDRAFT_174205 (A0A1L9RCW3)
  D-glyceraldehyde 3-phosphate + phosphate + NAD(+) = (2R)-3-phospho-glyceroyl phosphate + NADH + H(+) [RHEA:10300]
Step 3 of 5: phosphoglycerate mutase (2,3-diphosphoglycerate-dependent) (EC 5.4.2.11); phosphoglycerate mutase (2,3-diphosphoglycerate-independent) (EC 5.4.2.12). Genes: ASPWEDRAFT_354300 (A0A1L9RVW5)
  (2R)-2-phosphoglycerate = (2R)-3-phosphoglycerate [RHEA:15901]
Step 4 of 5: phosphopyruvate hydratase (EC 4.2.1.11). Genes: ASPWEDRAFT_38353 (A0A1L9RP83)
  (2R)-2-phosphoglycerate = phosphoenolpyruvate + H2O [RHEA:10164]
Step 5 of 5: pyruvate kinase (EC 2.7.1.40). Genes: ASPWEDRAFT_28225 (A0A1L9RL98)
  pyruvate + ATP = phosphoenolpyruvate + ADP + H(+) [RHEA:18157]

Not placed at a step:
Other members. Genes: ASPWEDRAFT_109758 (A0A1L9RIP8), ASPWEDRAFT_170334 (A0A1L9RPF5), ASPWEDRAFT_50645 (A0A1L9RRA0), ASPWEDRAFT_48493 (A0A1L9RT84)
